One subsystem of EMBL GEMs Melioribacter roseus P3M 2, a genome-scale metabolic model of Melioribacter roseus P3M 2: 4 reactions and 3 genes.
The model file names no subsystems; reactions are grouped by the subsystem or pathway that their identifiers have in BiGG, VMH, KEGG or MetaCyc, so a group may be only a fragment of its pathway.

reaction | equation | compartment | EC | gene rule | PMID
Hydroxyacylglutathione hydrolase | H2O + (R)-S-Lactoylglutathione → Reduced glutathione + H+ + D-Lactate | cytosol | 3.1.2.6 | WP_014857257.1 | -
Lacaldehyde reductase (R-propane-1,2-diol forming) | H+ + D-Lactaldehyde + Nicotinamide adenine dinucleotide - reduced ⇌ (R)-Propane-1,2-diol + Nicotinamide adenine dinucleotide | cytosol | 1.1.1.77 | - | -
Methylglyoxal synthase | Dihydroxyacetone phosphate → Methylglyoxal + Phosphate | cytosol | 4.2.3.3 | WP_014856020.1 (can also be spontaneous) | -
Aldose reductase (methylglyoxal) | H+ + Methylglyoxal + Nicotinamide adenine dinucleotide phosphate - reduced → Acetol + Nicotinamide adenine dinucleotide phosphate | cytosol | 1.1.1.- | WP_014856212.1 | -

Genes: WP_014856212.1, WP_014857257.1, WP_014856020.1

Subsystem: Methylglyoxal Metabolism